One subsystem of AGORA2 Paeniclostridium sordellii W2967, a genome-scale metabolic model of Paeniclostridium sordellii W2967, version 2.01: 5 reactions and 5 genes.
Reactions are grouped by the subsystem they have in other AGORA2 strains.

1. Coproporphyrinogen Oxidase (O2 Required), EC 1.3.3.3
   Coproporphyrinogen III + 2 proton + O2 -> 2 Carbon dioxide + 2 Water + Protoporphyrinogen IX  (cytoplasm)
   Genes: Paeniclostridium_sordellii_W2967__.RAST.CDS.1667

2. glutamate-1-semialdehyde aminotransferase, EC 5.4.3.8
   L-Glutamate 1-semialdehyde <-> 5-Amino-4-oxopentanoate  (cytoplasm)
   Genes: Paeniclostridium_sordellii_W2967__.RAST.CDS.3

3. Porphobilinogen Synthase, EC 4.2.1.24
   2 5-Amino-4-oxopentanoate -> 2 Water + proton + Porphobilinogen  (cytoplasm)
   Genes: Paeniclostridium_sordellii_W2967__.RAST.CDS.4

4. Hydroxymethylbilane Synthase, EC 2.5.1.61, 4.3.1.8
   Water + 4 Porphobilinogen -> Hydroxymethylbilane + 4 Ammonium  (cytoplasm)
   Genes: Paeniclostridium_sordellii_W2967__.RAST.CDS.6

5. Uroporphyrinogen-Iii Synthase, EC 4.2.1.75
   Hydroxymethylbilane -> Water + Uroporphyrinogen III  (cytoplasm)
   Genes: Paeniclostridium_sordellii_W2967__.RAST.CDS.5

Subsystem: Heme synthesis